EMBL GEMs Streptomyces hokutonensis R1 NS 10: Reactions with no subsystem
Organism: Streptomyces hokutonensis R1 NS 10
27 reactions and 21 genes.

reaction | equation | compartment | EC | gene rule | PMID
Alcohol dehydrogenase (propanol) | NAD+ + 1-Propanol <=> H+ + NADH + Propanal | cytosol | 1.1.1.202 | WP_019072696.1 | -
Arsenate reductase (thioredoxin) | Arsenate + Reduced thioredoxin => Arsenite + H2O + Oxidized thioredoxin | cytosol | 1.20.4.4 | WP_019073874.1 | -
4 carboxymuconolactone decarboxylase | 4-Carboxymuconolactone => CO2 + H+ + 5-Oxo-4,5-dihydrofuran-2-acetate | cytosol | 4.1.1.44 | WP_019074746.1 | -
Oxygen Independent coproporphyrinogen-III oxidase | 2 S-Adenosyl-L-methionine + Coproporphyrinogen III + 2 NADPH + 2 Ferredoxin (oxidized form 4:2) => 2 CO2 + 2 5'-Deoxyadenosine + 2 H+ + 2 L-Methionine + 2 NADP+ + Protoporphyrinogen IX + 2 Ferredoxin (reduced form 4:2) | cytosol | - | WP_019071211.1 | -
Biomass reaction | 0.000215957 10-Formyltetrahydrofolate + 0.497466 L-Alanine + 0.000215957 S-Adenosyl-L-methionine + 0.286451 L-Arginine + 0.233442 L-Asparagine + 0.233442 L-Aspartate + 52.4155 ATP + 0.00504062 Calcium + 0.00504062 Chloride + 0.000557809 CoA + 9.68419e-05 Co2+ + 0.129292 CTP + 0.000686609 Cu2+ + 0.0886878 L-Cysteine + 0.0253397 DATP + 0.0261638 DCTP + 0.0261638 DGTP + 0.0253397 DTTP + 0.000215957 FAD + 0.00650293 Fe2+ + 0.00756142 Fe3+ + 0.254849 L-Glutamine + 0.254849 L-Glutamate + 0.59329 Glycine + 0.208303 GTP + 47.0666 H2O + 0.0917461 L-Histidine + 0.281354 L-Isoleucine + 0.189029 Potassium + 0.436303 L-Leucine + 0.332324 L-Lysine + 0.148832 L-Methionine + 0.00840103 Magnesium + 0.000215957 5,10-Methylenetetrahydrofolate + 0.000669178 Mn2+ + 9.68419e-05 Menaquinol 8 + 0.00177318 NAD+ + 0.000432883 NADP+ + 0.179414 L-Phenylalanine + 0.214074 L-Proline + 0.000215957 Pyridoxal 5'-phosphate + 0.000215957 Riboflavin + 0.208977 L-Serine + 0.004201 Sulfate + 0.000215957 5,6,7,8-Tetrahydrofolate + 0.000215957 Thiamine diphosphate + 0.245675 L-Threonine + 0.0550478 L-Tryptophan + 0.133541 L-Tyrosine + 0.0968419 Undecaprenyl-diphospho-N-acetylmuramoyl-(N-acetylglucosamine)-L-ala-D-glu-meso-2,6-diaminopimeloyl-D-ala-D-ala + 0.139553 UTP + 0.409798 L-Valine + 0.000330231 Zinc => 52.2462 ADP + 52.2462 H+ + 52.242 Phosphate + 0.749462 Diphosphate | cytosol | - | - | -
ECHH 0 | H2 + 2 Ferredoxin (oxidized) 2[4Fe-4S] <=> 2 H+ + 2 Ferredoxin (reduced) 2[4Fe-4S] | cytosol | - | - | -
3 hydroxyacyl CoA dehydratase  3 hydroxydodecanoyl CoA | (S)-3-Hydroxydodecanoyl-CoA <=> H2O + Trans Dodec 2 enoyl CoA | cytosol | - | WP_019071324.1 or WP_019072859.1 | -
NAD(P)H-flavin oxidoreductase | Reduced FMN + NADP+ => FMN + H+ + NADPH | cytosol | 1.5.1.39 | WP_019068397.1 | -
3 hydroxyacyl CoA dehydrogenase  acetoacetyl CoA | Acetoacetyl-CoA + H+ + NADH <=> NAD+ + S 3 Hydroxybutyryl CoA | cytosol | - | WP_019073166.1 | -
3 hydroxyacyl CoA dehydratase  3 hydroxybutanoyl CoA | S 3 Hydroxybutyryl CoA <=> Crotonoyl-CoA + H2O | cytosol | - | WP_019071324.1 or WP_019072859.1 | -
HOPNTAL3 | 4-Hydroxy-2-oxopentanoate => Acetaldehyde + Pyruvate | cytosol | 4.1.3.39 | WP_019070179.1 | -
Acetohydroxy acid isomeroreductase | (S)-2-Acetolactate + H+ + NADPH => (R)-2,3-Dihydroxy-3-methylbutanoate + NADP+ | cytosol | 1.1.1.86 | WP_019068660.1 | -
3-ketoacyl-CoA thiolase | 3-Oxohexanoyl-CoA + CoA => Acetyl-CoA + Butanoyl-CoA | cytosol | 2.3.1.9 | WP_019068083.1 or WP_019073940.1 | -
Hydroxymethylglutaryl CoA synthase (ir) | Acetoacetyl-CoA + Acetyl-CoA + H2O => CoA + H+ + Hydroxymethylglutaryl CoA | cytosol | 2.3.3.10 | WP_019071897.1 | -
3-ketoacyl-CoA thiolase | 3-Oxooctanoyl-CoA + CoA => Acetyl-CoA + Hexanoyl-CoA (n-C6:0CoA) | cytosol | 2.3.1.9 | WP_019068083.1 or WP_019073940.1 | -
3-ketoacyl-CoA thiolase | 3-Oxodecanoyl-CoA + CoA => Acetyl-CoA + Octanoyl-CoA (n-C8:0CoA) | cytosol | 2.3.1.9 | WP_019068083.1 or WP_019073940.1 | -
3-ketoacyl-CoA thiolase | 3-Oxododecanoyl-CoA + CoA => Acetyl-CoA + Decanoyl-CoA (n-C10:0CoA) | cytosol | 2.3.1.9 | WP_019068083.1 or WP_019073940.1 | -
3-ketoacyl-CoA thiolase | 3-Oxotetradecanoyl-CoA + CoA => Acetyl-CoA + Dodecanoyl-CoA (n-C12:0CoA) | cytosol | 2.3.1.9 | WP_019068083.1 or WP_019073940.1 | -
3-ketoacyl-CoA thiolase | 3-Oxohexadecanoyl-CoA + CoA => Acetyl-CoA + Tetradecanoyl-CoA (n-C14:0CoA) | cytosol | 2.3.1.9 | WP_019068083.1 or WP_019073940.1 | -
Nicotinate phosphoribosyltransferase | Nicotinate D-ribonucleotide + Diphosphate <=> H+ + Nicotinate + 5-Phospho-alpha-D-ribose 1-diphosphate | cytosol | - | WP_019065925.1 | -
NADH oxidase | H+ + NADH + O2 => Hydrogen peroxide + NAD+ | cytosol | 1.6.3.3 | WP_019069840.1 and WP_019072636.1 | -
Phosphoglycerate mutase | 3-Phospho-D-glycerate <=> D-Glycerate 2-phosphate | cytosol | 5.4.2.12 | WP_019065597.1 or WP_026179190.1 | -
PPGKr | D-Glucose 6-phosphate + H2O => D-Glucose + Phosphate | cytosol | 3.1.3.9 | WP_019072729.1 | -
SCYSSL | 2 Reduced glutathione + S-Sulfo-L-cysteine <=> L-Cysteine + Oxidized glutathione + H+ + Sulfite | cytosol | - | - | -
Cysteine lyase (nadph) | L-Cysteine + H+ + NADPH => L-Alanine + Hydrogen sulfide + NADP+ | cytosol | - | WP_019068214.1 | -
O succinylhomoserine lyase  L cysteine | L-Cysteine + O-Succinyl-L-homoserine => H+ + Succinate + L Cystathionine | cytosol | - | - | -
Cystathionine g lyase | H2O + L Cystathionine => 2-Oxobutanoate + L-Cysteine + Ammonium | cytosol | - | WP_019074194.1 | -